Pathway: Naphthalene degradation - Pseudoalteromonas viridis
KEGG pathway pvb00626
Organism: Pseudoalteromonas viridis (Prokaryotes > Bacteria > other Gammaproteobacteria > Pseudoalteromonas)
The steps and any description are KEGG's general ones. This genome's genes are matched to them by orthology.
Class: Metabolism > Xenobiotics biodegradation and metabolism

Reactions:
  1-Hydroxymethylnaphthalene => 1-Naphthaldehyde. 1-Hydroxymethylnaphthalene + NAD+ <=> 1-Naphthaldehyde + NADH + H+ (R06917, EC 1.1.1.1). Catalysed by S-(hydroxymethyl)glutathione dehydrogenase / alcohol dehydrogenase: J5X90_13565; alcohol dehydrogenase, propanol-preferring: adhP (J5X90_20920).
  (2-Naphthyl)methanol => 2-Naphthaldehyde. (2-Naphthyl)methanol + NAD+ <=> 2-Naphthaldehyde + NADH + H+ (R06927, EC 1.1.1.1). Catalysed by S-(hydroxymethyl)glutathione dehydrogenase / alcohol dehydrogenase: J5X90_13565; alcohol dehydrogenase, propanol-preferring: adhP.
